Galactose metabolism in Aquaticitalea lipolytica

Class: Carbohydrate metabolism. Proteins placed by automatic annotation (unreviewed entries).

Member: UDP-glucose 4-epimerase (EC 5.1.3.2). Genes: galE (GCM10011531_25320, A0A8J2XHZ8)
  UDP-alpha-D-glucose = UDP-alpha-D-galactose [RHEA:22168]
